# Ubiquinone and other terpenoid-quinone biosynthesis - Torulaspora delbrueckii
KEGG pathway tdl00130
Organism: Torulaspora delbrueckii (Eukaryotes > Fungi > Ascomycetes > Saccharomycetes)
The steps and any description are KEGG's general ones. This genome's genes are matched to them by orthology.
Class: Metabolism > Metabolism of cofactors and vitamins

[Ubiquinone biosynthesis, eukaryotes, 4-hydroxybenzoate + polyprenyl-PP => ubiquinone (module M00128, complete in this genome)]
Step 1: 4-Hydroxybenzoate + all-trans-Polyprenyl diphosphate => 4-Hydroxy-3-polyprenylbenzoate. all-trans-Polyprenyl diphosphate + 4-Hydroxybenzoate <=> 4-Hydroxy-3-polyprenylbenzoate + Diphosphate (R05000, EC 2.5.1.39). Catalysed by 4-hydroxybenzoate polyprenyltransferase: TDEL0A07760 (TDEL_0A07760).
Step 2: 4-Hydroxy-3-polyprenylbenzoate => 3,4-Dihydroxy-5-polyprenylbenzoate. 4-Hydroxy-3-polyprenylbenzoate + 2 Reduced [2Fe-2S] ferredoxin + Oxygen + 2 H+ <=> 3,4-Dihydroxy-5-polyprenylbenzoate + 2 Oxidized [2Fe-2S] ferredoxin + H2O (R08770, EC 1.14.15.45). Catalysed by 4-hydroxy-3-polyprenylbenzoate 5-hydroxylase / 2-methoxy-6-polyprenylphenol 4-hydroxylase: TDEL0C05980 (TDEL_0C05980).
Step 3: 3,4-Dihydroxy-5-polyprenylbenzoate => 3-Methoxy-4-hydroxy-5-polyprenylbenzoate. 3,4-Dihydroxy-5-polyprenylbenzoate + S-Adenosyl-L-methionine <=> 3-Methoxy-4-hydroxy-5-polyprenylbenzoate + S-Adenosyl-L-homocysteine (R08771, EC 2.1.1.114). Catalysed by polyprenyldihydroxybenzoate methyltransferase / 3-demethylubiquinol 3-O-methyltransferase: TDEL0D05250 (TDEL_0D05250).
Step 4: 3-Methoxy-4-hydroxy-5-polyprenylbenzoate => 2-Polyprenyl-6-methoxyphenol. 3-Methoxy-4-hydroxy-5-polyprenylbenzoate <=> 2-Polyprenyl-6-methoxyphenol + CO2 (R08772, EC 4.1.1.130). Catalysed by 4-hydroxy-3-methoxy-5-polyprenylbenzoate decarboxylase: TDEL0F05350 (TDEL_0F05350).
Step 5: 2-Polyprenyl-6-methoxyphenol => 2-Methoxy-6-all-trans-polyprenyl-1,4-benzoquinol. 2-Polyprenyl-6-methoxyphenol + 2 Reduced [2Fe-2S] ferredoxin + Oxygen + 2 H+ <=> 2-Methoxy-6-all-trans-polyprenyl-1,4-benzoquinol + 2 Oxidized [2Fe-2S] ferredoxin + H2O (R13426, EC 1.14.15.46). Catalysed by 4-hydroxy-3-polyprenylbenzoate 5-hydroxylase / 2-methoxy-6-polyprenylphenol 4-hydroxylase: TDEL0C05980.
Step 6: 2-Methoxy-6-all-trans-polyprenyl-1,4-benzoquinol => 5-Methoxy-2-methyl-3-(all-trans-polyprenyl)benzene-1,4-diol. S-Adenosyl-L-methionine + 2-Methoxy-6-all-trans-polyprenyl-1,4-benzoquinol <=> S-Adenosyl-L-homocysteine + 5-Methoxy-2-methyl-3-(all-trans-polyprenyl)benzene-1,4-diol (R09737, EC 2.1.1.201). Catalysed by 2-methoxy-6-polyprenyl-1,4-benzoquinol methylase: TDEL0B00640 (TDEL_0B00640).
Step 7: 5-Methoxy-2-methyl-3-(all-trans-polyprenyl)benzene-1,4-diol <=> 2-Polyprenyl-3-methyl-6-methoxy-1,4-benzoquinone. Reaction R13456. No gene is listed for this step.
Step 8: 2-Polyprenyl-3-methyl-6-methoxy-1,4-benzoquinone => 2-Polyprenyl-3-methyl-5-hydroxy-6-methoxy-1,4-benzoquinone. 2-Polyprenyl-3-methyl-6-methoxy-1,4-benzoquinone + NADH + Oxygen <=> 2-Polyprenyl-3-methyl-5-hydroxy-6-methoxy-1,4-benzoquinone + NAD+ + H2O (R13408, EC 1.14.13.253). Catalysed by 3-demethoxyubiquinone 3-hydroxylase (NADH): TDEL0D02560 (TDEL_0D02560).
Step 9: 2-Polyprenyl-3-methyl-5-hydroxy-6-methoxy-1,4-benzoquinone <=> Ubiquinone. 2-Polyprenyl-3-methyl-5-hydroxy-6-methoxy-1,4-benzoquinone + S-Adenosyl-L-methionine <=> Ubiquinone + S-Adenosyl-L-homocysteine (R08781, EC 2.1.1.64). Catalysed by polyprenyldihydroxybenzoate methyltransferase / 3-demethylubiquinol 3-O-methyltransferase: TDEL0D05250.

[Further reactions]
- 5-Methoxy-2-methyl-3-(all-trans-polyprenyl)benzene-1,4-diol => 3-Demethylubiquinol. 5-Methoxy-2-methyl-3-(all-trans-polyprenyl)benzene-1,4-diol + Reduced acceptor + Oxygen <=> 3-Demethylubiquinol + Acceptor + H2O (R12067, EC 1.14.99.60). Catalysed by 3-demethoxyubiquinol 3-hydroxylase: TDEL0D02560.
- Phylloquinone => Phylloquinol. Phylloquinone + NADH + H+ <=> Phylloquinol + NAD+ (R03816, EC 1.6.5.2). Catalysed by NAD(P)H dehydrogenase (quinone): TDEL0D03640 (TDEL_0D03640), TDEL0B05840 (TDEL_0B05840).
- Links 2-Polyprenyl-3-methyl-6-methoxy-1,4-benzoquinone and 2-Polyprenyl-3-methyl-5-hydroxy-6-methoxy-1,4-benzoquinone. 2-Polyprenyl-3-methyl-6-methoxy-1,4-benzoquinone + Reduced acceptor + Oxygen <=> 2-Polyprenyl-3-methyl-5-hydroxy-6-methoxy-1,4-benzoquinone + Acceptor + H2O (R08775, EC 1.14.13.-). Catalysed by 3-demethoxyubiquinol 3-hydroxylase: TDEL0D02560.
- Menaquinone => Menaquinol. Menaquinone + H+ + NADH <=> Menaquinol + NAD+ (R02964, EC 1.6.5.2). Catalysed by NAD(P)H dehydrogenase (quinone): TDEL0D03640, TDEL0B05840.
- L-Tyrosine => 3-(4-Hydroxyphenyl)pyruvate. L-Tyrosine + 2-Oxoglutarate <=> 3-(4-Hydroxyphenyl)pyruvate + L-Glutamate (R00734, EC 2.6.1.5, 2.6.1.57). Catalysed by aromatic amino acid aminotransferase I / 2-aminoadipate transaminase: TDEL0D05790 (TDEL_0D05790).
- 2-Hexaprenyl-3-methyl-5-hydroxy-6-methoxy-1,4-benzoquinone => Ubiquinone. 2-Hexaprenyl-3-methyl-5-hydroxy-6-methoxy-1,4-benzoquinone + S-Adenosyl-L-methionine <=> Ubiquinone-6 + S-Adenosyl-L-homocysteine (R02175, EC 2.1.1.64). Catalysed by polyprenyldihydroxybenzoate methyltransferase / 3-demethylubiquinol 3-O-methyltransferase: TDEL0D05250.
- S-Adenosyl-L-methionine + 3-Demethylubiquinone-9 <=> S-Adenosyl-L-homocysteine + Ubiquinone-9 (R07235, EC 2.1.1.64). Catalysed by polyprenyldihydroxybenzoate methyltransferase / 3-demethylubiquinol 3-O-methyltransferase: TDEL0D05250.
- 2-Polyprenyl-6-methoxyphenol + Oxygen <=> 2-Polyprenyl-6-methoxy-1,4-benzoquinone + H2O (R08773, EC 1.14.13.-). Catalysed by 4-hydroxy-3-polyprenylbenzoate 5-hydroxylase / 2-methoxy-6-polyprenylphenol 4-hydroxylase: TDEL0C05980.
- 2-Polyprenyl-6-methoxy-1,4-benzoquinone + S-Adenosyl-L-methionine <=> 2-Polyprenyl-3-methyl-6-methoxy-1,4-benzoquinone + S-Adenosyl-L-homocysteine (R08774). Catalysed by 2-methoxy-6-polyprenyl-1,4-benzoquinol methylase: TDEL0B00640.

[Modules complete in this genome]
- Ubiquinone biosynthesis, eukaryotes, 4-hydroxybenzoate + polyprenyl-PP => ubiquinone (M00128)
